# Cellular respiration > tricarboxylic acid cycle > succinyl-CoA ligase heterodimer > subunit alpha

Organism: Capsicum annuum
Source: MapMan bin assignment (PLAZA 5.0)

Genes assigned to this bin (2):
- CAN.G282.53
- CAN.G39.9

Identifier: 2.3.5.1
Parent bin: Cellular respiration > tricarboxylic acid cycle > succinyl-CoA ligase heterodimer
